# Protein homeostasis > ubiquitin-proteasome system > ubiquitin-fold protein conjugation > ubiquitin conjugation (ubiquitylation) > ubiquitin-ligase E3 activities > RBR-type E3 ligase activities > E3 ubiquitin ligase (ARA54)

Organism: Zea mays
Source: MapMan bin assignment (MapMan store resource 537)

Genes assigned to this bin (1):
- LOC103648421 (E3 ubiquitin-protein ligase RNF14)

Identifier: 19.2.2.1.4.4.2
Parent bin: Protein homeostasis > ubiquitin-proteasome system > ubiquitin-fold protein conjugation > ubiquitin conjugation (ubiquitylation) > ubiquitin-ligase E3 activities > RBR-type E3 ligase activities
